Organism: Callithrix jacchus

Receptors in cell-cell communication lists:
CCR3: listed by ConnectomeDB2025; inferred from the human pair; PMID 11110785
CXCR3: listed by ConnectomeDB2025; inferred from the human pair; PMID 10556837, 12782716, 15761110, 9660793
DARC: listed by ConnectomeDB2025; inferred from the human pair; PMID 15358176
GPR182: listed by ConnectomeDB2025; inferred from the human pair; PMID 35013216

Ligand: CXCL9